Galactose metabolism in Bacillus psychrosaccharolyticus ATCC 23296
Subsystem of EMBL GEMs Bacillus psychrosaccharolyticus ATCC 23296, a genome-scale metabolic model of Bacillus psychrosaccharolyticus ATCC 23296. It holds 5 reactions and 2 genes.
The model file names no subsystems; reactions are grouped by the subsystem or pathway that their identifiers have in BiGG, VMH, KEGG or MetaCyc, so a group may be only a fragment of its pathway.

1. 6-phospho-beta-galactosidase (6PGALSZ)
   H2O + Lactose-6-phosphate -> D-Glucose + D-Galactose 6-phosphate  (cytosol)
   Genes: WP_040376320.1

2. Galactose-6-phosphate isomerase (GAL6PI)
   D-Galactose 6-phosphate <-> D-Tagatose 6-phosphate  (cytosol)

3. Galactose 1 phosphate uridylyltransferase (GALT), EC 2.7.7.64
   Alpha-D-Galactose 1-phosphate + H+ + UTP <-> Diphosphate + UDPgalactose  (cytosol)
   Genes: WP_081704874.1

4. Beta-glucuronidase (tryptophanyl) (GLCAASE3)
   H2O + Tryptophanyl-beta-D-glucuronide -> D-Glucuronate + H+ + L-Tryptophan  (cytosol)

5. Glucuronosyltransferase (tryptophanyl) (GLCURT)
   L-Tryptophan + UDP-D-glucuronate <-> UDP + Tryptophanyl-beta-D-glucuronide  (cytosol)

Genes: WP_040376320.1, WP_081704874.1